Organism: Vibrio astriarenae. Proteins placed by automatic annotation (unreviewed entries).

Member: aconitate hydratase (EC 4.2.1.3); 2-methylisocitrate dehydratase (EC 4.2.1.99). Genes: acnB (GT360_11985, A0A7Z2T4I5)
  citrate = D-threo-isocitrate [RHEA:10336]
  (2S,3R)-3-hydroxybutane-1,2,3-tricarboxylate = 2-methyl-cis-aconitate + H2O [RHEA:17941]
Member: methylisocitrate lyase (EC 4.1.3.30). Genes: prpB (GT360_08235, A0A7Z2T3A7)
  (2S,3R)-3-hydroxybutane-1,2,3-tricarboxylate = pyruvate + succinate [RHEA:16809]

Pathway: propanoate degradation (organic acid metabolism) in Vibrio astriarenae.
